One subsystem of EMBL GEMs Chryseobacterium koreense CCUG 49689, a genome-scale metabolic model of Chryseobacterium koreense CCUG 49689: 120 reactions and 32 genes.
The model file names no subsystems; reactions are grouped by the subsystem or pathway that their identifiers have in BiGG, VMH, KEGG or MetaCyc, so a group may be only a fragment of its pathway.

1. 3-oxoacyl-[acyl-carrier-protein] reductase (n-C4:0), EC 1.1.1.100
   Acetoacetyl-ACP + H+ + NADPH <=> (3R)-3-Hydroxyacyl-[acyl-carrier protein] + NADP+  (cytosol)
   Genes: WP_048499377.1

2. 3-hydroxyacyl-[acyl-carrier-protein] dehydratase (n-C4:0), EC 4.2.1.58
   (3R)-3-Hydroxyacyl-[acyl-carrier protein] => But-2-enoyl-[acyl-carrier protein] + H2O  (cytosol)

3. Enoyl-[acyl-carrier-protein] reductase (NADH) (n-C4:0), EC 2.3.1.-
   But-2-enoyl-[acyl-carrier protein] + H+ + NADH => Butyryl-ACP (n-C4:0ACP) + NAD+  (cytosol)
   Genes: WP_048498726.1 or WP_048498911.1

4. 3-oxoacyl-[acyl-carrier-protein] synthase (n-C6:0), EC 2.3.1.86
   Butyryl-ACP (n-C4:0ACP) + H+ + Malonyl-[acyl-carrier protein] => 3-Oxohexanoyl-[acyl-carrier protein] + Acyl carrier protein + CO2  (cytosol)
   Genes: WP_048498499.1 or WP_048499263.1

5. 3-oxoacyl-[acyl-carrier-protein] reductase (n-C6:0), EC 2.3.1.86
   3-Oxohexanoyl-[acyl-carrier protein] + H+ + NADPH <=> (R)-3-Hydroxyhexanoyl-[acyl-carrier protein] + NADP+  (cytosol)
   Genes: WP_048499377.1

6. 3-hydroxyacyl-[acyl-carrier-protein] dehydratase (n-C6:0), EC 4.2.1.59
   (R)-3-Hydroxyhexanoyl-[acyl-carrier protein] => H2O + Trans-Hex-2-enoyl-[acyl-carrier protein]  (cytosol)

7. Enoyl-[acyl-carrier-protein] reductase (NADH) (n-C6:0), EC 2.3.1.-
   H+ + NADH + Trans-Hex-2-enoyl-[acyl-carrier protein] => Hexanoyl-ACP (n-C6:0ACP) + NAD+  (cytosol)
   Genes: WP_048498726.1 or WP_048498911.1

8. 3-oxoacyl-[acyl-carrier-protein] synthase (n-C8:0), EC 2.3.1.86
   H+ + Hexanoyl-ACP (n-C6:0ACP) + Malonyl-[acyl-carrier protein] => 3-Oxooctanoyl-[acyl-carrier protein] + Acyl carrier protein + CO2  (cytosol)
   Genes: WP_048498499.1 or WP_048499263.1

9. 3-oxoacyl-[acyl-carrier-protein] reductase (n-C8:0), EC 2.3.1.86
   3-Oxooctanoyl-[acyl-carrier protein] + H+ + NADPH <=> (R)-3-Hydroxyoctanoyl-[acyl-carrier protein] + NADP+  (cytosol)
   Genes: WP_048499377.1

10. 3-hydroxyacyl-[acyl-carrier-protein] dehydratase (n-C8:0), EC 4.2.1.59
   (R)-3-Hydroxyoctanoyl-[acyl-carrier protein] => H2O + Trans-Oct-2-enoyl-[acyl-carrier protein]  (cytosol)

11. Enoyl-[acyl-carrier-protein] reductase (NADH) (n-C8:0), EC 2.3.1.-
   H+ + NADH + Trans-Oct-2-enoyl-[acyl-carrier protein] => NAD+ + Octanoyl-ACP (n-C8:0ACP)  (cytosol)
   Genes: WP_048498726.1 or WP_048498911.1

12. 3-oxoacyl-[acyl-carrier-protein] synthase (n-C10:0), EC 2.3.1.86
   H+ + Malonyl-[acyl-carrier protein] + Octanoyl-ACP (n-C8:0ACP) => 3-Oxodecanoyl-[acyl-carrier protein] + Acyl carrier protein + CO2  (cytosol)
   Genes: WP_048498499.1 or WP_048499263.1

13. 3-oxoacyl-[acyl-carrier-protein] reductase (n-C10:0), EC 2.3.1.86
   3-Oxodecanoyl-[acyl-carrier protein] + H+ + NADPH <=> (R)-3-Hydroxydecanoyl-[acyl-carrier protein] + NADP+  (cytosol)
   Genes: WP_048499377.1

14. 3-hydroxyacyl-[acyl-carrier-protein] dehydratase (n-C10:0), EC 4.2.1.59
   (R)-3-Hydroxydecanoyl-[acyl-carrier protein] => H2O + Trans-Dec-2-enoyl-[acyl-carrier protein]  (cytosol)

15. Enoyl-[acyl-carrier-protein] reductase (NADH) (n-C10:0), EC 2.3.1.-
   H+ + NADH + Trans-Dec-2-enoyl-[acyl-carrier protein] => Decanoyl-ACP (n-C10:0ACP) + NAD+  (cytosol)
   Genes: WP_048498726.1 or WP_048498911.1

16. 3-oxoacyl-[acyl-carrier-protein] synthase (n-C12:0), EC 2.3.1.86
   Decanoyl-ACP (n-C10:0ACP) + H+ + Malonyl-[acyl-carrier protein] => 3-Oxododecanoyl-[acyl-carrier protein] + Acyl carrier protein + CO2  (cytosol)
   Genes: WP_048498499.1 or WP_048499263.1

17. 3-oxoacyl-[acyl-carrier-protein] reductase (n-C12:0), EC 2.3.1.86
   3-Oxododecanoyl-[acyl-carrier protein] + H+ + NADPH <=> (R)-3-Hydroxydodecanoyl-[acyl-carrier protein] + NADP+  (cytosol)
   Genes: WP_048499377.1

18. 3-hydroxyacyl-[acyl-carrier-protein] dehydratase (n-C12:0), EC 4.2.1.59
   (R)-3-Hydroxydodecanoyl-[acyl-carrier protein] => H2O + Trans-Dodec-2-enoyl-[acyl-carrier protein]  (cytosol)

19. Enoyl-[acyl-carrier-protein] reductase (NADH) (n-C12:0), EC 2.3.1.-
   H+ + NADH + Trans-Dodec-2-enoyl-[acyl-carrier protein] => Dodecanoyl-ACP (n-C12:0ACP) + NAD+  (cytosol)
   Genes: WP_048498726.1 or WP_048498911.1

20. 3-oxoacyl-[acyl-carrier-protein] synthase (n-C14:0), EC 2.3.1.86
   Dodecanoyl-ACP (n-C12:0ACP) + H+ + Malonyl-[acyl-carrier protein] => 3-Oxotetradecanoyl-[acyl-carrier protein] + Acyl carrier protein + CO2  (cytosol)
   Genes: WP_048498499.1 or WP_048499263.1

21. 3-oxoacyl-[acyl-carrier-protein] reductase (n-C14:0), EC 2.3.1.86
   3-Oxotetradecanoyl-[acyl-carrier protein] + H+ + NADPH <=> (R)-3-Hydroxytetradecanoyl-[acyl-carrier protein] + NADP+  (cytosol)
   Genes: WP_048499377.1

22. 3-hydroxyacyl-[acyl-carrier-protein] dehydratase (n-C14:0), EC 4.2.1.59
   (R)-3-Hydroxytetradecanoyl-[acyl-carrier protein] => H2O + Trans-Tetradec-2-enoyl-[acyl-carrier protein]  (cytosol)

23. Enoyl-[acyl-carrier-protein] reductase (NADH) (n-C14:0), EC 2.3.1.-
   H+ + NADH + Trans-Tetradec-2-enoyl-[acyl-carrier protein] => Myristoyl-ACP (n-C14:0ACP) + NAD+  (cytosol)
   Genes: WP_048498726.1 or WP_048498911.1

24. 3-oxoacyl-[acyl-carrier-protein] synthase (n-C16:0), EC 2.3.1.86
   H+ + Malonyl-[acyl-carrier protein] + Myristoyl-ACP (n-C14:0ACP) => 3-Oxohexadecanoyl-[acyl-carrier protein] + Acyl carrier protein + CO2  (cytosol)
   Genes: WP_048498499.1 or WP_048499263.1

25. 3-oxoacyl-[acyl-carrier-protein] reductase (n-C16:0), EC 2.3.1.86
   3-Oxohexadecanoyl-[acyl-carrier protein] + H+ + NADPH <=> R-3-hydroxypalmitoyl-[acyl-carrier protein] + NADP+  (cytosol)
   Genes: WP_048499377.1

26. 3-hydroxyacyl-[acyl-carrier-protein] dehydratase (n-C16:0), EC 4.2.1.59
   R-3-hydroxypalmitoyl-[acyl-carrier protein] => H2O + Trans-Hexadec-2-enoyl-[acyl-carrier protein]  (cytosol)

27. Enoyl-[acyl-carrier-protein] reductase (NADH) (n-C16:0), EC 1.3.1.9
   H+ + NADH + Trans-Hexadec-2-enoyl-[acyl-carrier protein] => NAD+ + Palmitoyl-ACP (n-C16:0ACP)  (cytosol)
   Genes: WP_048498726.1 or WP_048498911.1

28. 3-oxoacyl-[acyl-carrier-protein] synthase (n-C18:0), EC 2.3.1.41
   H+ + Malonyl-[acyl-carrier protein] + Palmitoyl-ACP (n-C16:0ACP) => 3-Oxooctadecanoyl-[acyl-carrier protein] + Acyl carrier protein + CO2  (cytosol)
   Genes: WP_048498499.1 or WP_048499263.1

29. 3-oxoacyl-[acyl-carrier-protein] reductase (n-C18:0), EC 1.1.1.100
   3-Oxooctadecanoyl-[acyl-carrier protein] + H+ + NADPH <=> (R)-3-Hydroxyoctadecanoyl-[acyl-carrier protein] + NADP+  (cytosol)
   Genes: WP_048499377.1

30. 3-hydroxyacyl-[acyl-carrier-protein] dehydratase (n-C18:0), EC 4.2.1.61
   (R)-3-Hydroxyoctadecanoyl-[acyl-carrier protein] => H2O + Trans-octadec-2-enoyl-[acyl-carrier protein]  (cytosol)

31. Enoyl-[acyl-carrier-protein] reductase (NADH) (n-C18:0), EC 1.3.1.9
   H+ + NADH + Trans-octadec-2-enoyl-[acyl-carrier protein] => NAD+ + Octadecanoyl-ACP (n-C18:0ACP)  (cytosol)
   Genes: WP_048498726.1 or WP_048498911.1

32. Enoyl-[acyl-carrier-protein] reductase (NADPH) (n-C18:0), EC 1.3.1.10
   H+ + NADPH + Trans-octadec-2-enoyl-[acyl-carrier protein] => NADP+ + Octadecanoyl-ACP (n-C18:0ACP)  (cytosol)
   Genes: WP_048498726.1

33. Acyl-[acyl-carrier-protein] synthetase (n-C14:0), EC 6.2.1.20
   Acyl carrier protein + ATP + Tetradecanoate (n-C14:0) => AMP + Myristoyl-ACP (n-C14:0ACP) + Diphosphate  (cytosol)
   Genes: WP_024567730.1

34. Fatty-acyl-ACP hydrolase, EC 3.1.2.14
   H2O + Myristoyl-ACP (n-C14:0ACP) => Acyl carrier protein + H+ + Tetradecanoate (n-C14:0)  (cytosol)
   Genes: WP_048498471.1

35. Acyl-[acyl-carrier-protein] synthetase  (n-C14:1), EC 6.2.1.20
   Acyl carrier protein + ATP + Tetradecenoate (n-C14:1) => AMP + Diphosphate + Cis-tetradec-7-enoyl-[acyl-carrier protein] (n-C14:1)  (cytosol)
   Genes: WP_024567730.1

36. 3-oxoacyl-[acyl-carrier-protein] synthase (n-C16:1), EC 2.3.1.41
   H+ + Malonyl-[acyl-carrier protein] + Cis-tetradec-7-enoyl-[acyl-carrier protein] (n-C14:1) => 3-oxo-cis-palm-9-eoyl-[acyl-carrier protein] + Acyl carrier protein + CO2  (cytosol)
   Genes: WP_048498499.1 or WP_048499263.1

37. 3-oxoacyl-[acyl-carrier-protein] reductase (n-C16:1), EC 1.1.1.100
   3-oxo-cis-palm-9-eoyl-[acyl-carrier protein] + H+ + NADPH => (R)-3-hydroxy-cis-palm-9-eoyl-[acyl-carrier protein] + NADP+  (cytosol)
   Genes: WP_048499377.1

38. 3-hydroxyacyl-[acyl-carrier-protein] dehydratase (n-C16:1), EC 4.2.1.61
   (R)-3-hydroxy-cis-palm-9-eoyl-[acyl-carrier protein] => H2O + Trans-3-cis-9-palmitoleoyl-[acyl-carrier protein]  (cytosol)

39. Enoyl-[acyl-carrier-protein] reductase (NADH) (n-C16:1), EC 1.3.1.9
   H+ + NADH + Trans-3-cis-9-palmitoleoyl-[acyl-carrier protein] => Cis-hexadec-9-enoyl-[acyl-carrier protein] (n-C16:1) + NAD+  (cytosol)
   Genes: WP_048498726.1 or WP_048498911.1

40. 3-oxoacyl-[acyl-carrier-protein] synthase (n-C18:1), EC 2.3.1.179
   H+ + Cis-hexadec-9-enoyl-[acyl-carrier protein] (n-C16:1) + Malonyl-[acyl-carrier protein] => 3-oxo-cis-vacc-11-enoyl-[acyl-carrier protein] + Acyl carrier protein + CO2  (cytosol)
   Genes: WP_048498499.1 or WP_048499263.1

41. 3-oxoacyl-[acyl-carrier-protein] reductase (n-C18:1), EC 1.1.1.100
   3-oxo-cis-vacc-11-enoyl-[acyl-carrier protein] + H+ + NADPH => (R)-3-hydroxy-cis-vacc-11-enoyl-[acyl-carrier protein] + NADP+  (cytosol)
   Genes: WP_048499377.1

42. 3-hydroxyacyl-[acyl-carrier-protein] dehydratase (n-C18:1), EC 4.2.1.61
   (R)-3-hydroxy-cis-vacc-11-enoyl-[acyl-carrier protein] => H2O + Trans-3-cis-11-vacceoyl-[acyl-carrier protein]  (cytosol)

43. Enoyl-[acyl-carrier-protein] reductase (NADH) (n-C18:1), EC 1.3.1.9
   H+ + NADH + Trans-3-cis-11-vacceoyl-[acyl-carrier protein] => NAD+ + Cis-octadec-11-enoyl-[acyl-carrier protein] (n-C18:1)  (cytosol)
   Genes: WP_048498726.1 or WP_048498911.1

44. Enoyl-[acyl-carrier-protein] reductase (NADPH) (n-C18:1), EC 1.3.1.10
   H+ + NADPH + Trans-3-cis-11-vacceoyl-[acyl-carrier protein] => NADP+ + Cis-octadec-11-enoyl-[acyl-carrier protein] (n-C18:1)  (cytosol)
   Genes: WP_048498726.1

45. Acyl-[acyl-carrier-protein] synthetase  (n-C16:0), EC 6.2.1.20
   Acyl carrier protein + ATP + Hexadecanoate (n-C16:0) => AMP + Palmitoyl-ACP (n-C16:0ACP) + Diphosphate  (cytosol)
   Genes: WP_024567730.1

46. Fatty-acyl-ACP hydrolase, EC 3.1.2.14
   H2O + Palmitoyl-ACP (n-C16:0ACP) => Acyl carrier protein + H+ + Hexadecanoate (n-C16:0)  (cytosol)
   Genes: WP_048498471.1

47. Acyl-[acyl-carrier-protein] synthetase  (n-C16:1)
   Acyl carrier protein + ATP + Hexadecenoate (n-C16:1) => AMP + Cis-hexadec-9-enoyl-[acyl-carrier protein] (n-C16:1) + Diphosphate  (cytosol)
   Genes: WP_024567730.1

48. Fatty-acyl-ACP hydrolase, EC 3.1.2.14
   H2O + Cis-hexadec-9-enoyl-[acyl-carrier protein] (n-C16:1) => Acyl carrier protein + H+ + Hexadecenoate (n-C16:1)  (cytosol)
   Genes: WP_048498471.1

49. Acyl-[acyl-carrier-protein] synthetase  (n-C18:1)
   Acyl carrier protein + ATP + Octadecenoate (n-C18:1) => AMP + Cis-octadec-11-enoyl-[acyl-carrier protein] (n-C18:1) + Diphosphate  (cytosol)
   Genes: WP_024567730.1

50. Acyl-[acyl-carrier-protein] synthetase  (n-C18:0), EC 6.2.1.20
   Acyl carrier protein + ATP + Octadecanoate (n-C18:0) => AMP + Octadecanoyl-ACP (n-C18:0ACP) + Diphosphate  (cytosol)
   Genes: WP_024567730.1

51. Acyl-[acyl-carrier-protein] synthetase  (n-C12:0), EC 6.2.1.
   Acyl carrier protein + ATP + Dodecanoate (n-C12:0) => AMP + Dodecanoyl-ACP (n-C12:0ACP) + Diphosphate  (cytosol)
   Genes: WP_024567730.1

52. Fatty-acyl-ACP hydrolase, EC 3.1.2.21
   Dodecanoyl-ACP (n-C12:0ACP) + H2O => Acyl carrier protein + Dodecanoate (n-C12:0) + H+  (cytosol)
   Genes: WP_048498471.1

53. Acyl-[acyl-carrier-protein] synthetase  (n-C10:0), EC 6.2.1.20
   Acyl carrier protein + ATP + Decanoate (n-C10:0) => AMP + Decanoyl-ACP (n-C10:0ACP) + Diphosphate  (cytosol)
   Genes: WP_024567730.1

54. Fatty-acyl-ACP hydrolase, EC 3.1.2.21
   Decanoyl-ACP (n-C10:0ACP) + H2O => Acyl carrier protein + Decanoate (n-C10:0) + H+  (cytosol)
   Genes: WP_048498471.1

55. Acyl-[acyl-carrier-protein] synthetase  (n-C8:0), EC 6.2.1.
   Acyl carrier protein + ATP + Octanoate (n-C8:0) => AMP + Octanoyl-ACP (n-C8:0ACP) + Diphosphate  (cytosol)
   Genes: WP_024567730.1

56. Fatty-acyl-ACP hydrolase, EC 3.1.2.21
   H2O + Octanoyl-ACP (n-C8:0ACP) => Acyl carrier protein + H+ + Octanoate (n-C8:0)  (cytosol)
   Genes: WP_048498471.1

57. Enoyl-[acyl-carrier-protein] reductase (NADPH) (n-C16:1), EC 1.3.1.10
   H+ + NADPH + Trans-3-cis-9-palmitoleoyl-[acyl-carrier protein] => Cis-hexadec-9-enoyl-[acyl-carrier protein] (n-C16:1) + NADP+  (cytosol)
   Genes: WP_048498726.1

58. Fatty-acyl-ACP hydrolase, EC 3.1.2.14
   H2O + Cis-tetradec-7-enoyl-[acyl-carrier protein] (n-C14:1) => Acyl carrier protein + H+ + Tetradecenoate (n-C14:1)  (cytosol)
   Genes: WP_048498471.1

59. Enoyl-[acyl-carrier-protein] reductase (NADPH) (n-C16:0), EC 1.3.1.10
   H+ + NADPH + Trans-Hexadec-2-enoyl-[acyl-carrier protein] => NADP+ + Palmitoyl-ACP (n-C16:0ACP)  (cytosol)
   Genes: WP_048498726.1

60. Enoyl-[acyl-carrier-protein] reductase (NADPH) (n-C14:0), EC 2.3.1.86
   H+ + NADPH + Trans-Tetradec-2-enoyl-[acyl-carrier protein] => Myristoyl-ACP (n-C14:0ACP) + NADP+  (cytosol)
   Genes: WP_048498726.1

61. Enoyl-[acyl-carrier-protein] reductase (NADPH) (n-C12:0), EC 2.3.1.86
   H+ + NADPH + Trans-Dodec-2-enoyl-[acyl-carrier protein] => Dodecanoyl-ACP (n-C12:0ACP) + NADP+  (cytosol)
   Genes: WP_048498726.1

62. Enoyl-[acyl-carrier-protein] reductase (NADPH) (n-C10:0), EC 2.3.1.86
   H+ + NADPH + Trans-Dec-2-enoyl-[acyl-carrier protein] => Decanoyl-ACP (n-C10:0ACP) + NADP+  (cytosol)
   Genes: WP_048498726.1

63. Trans-2-decenoyl-ACP isomerase
   Trans-Dec-2-enoyl-[acyl-carrier protein] <=> Cis-dec-3-enoyl-[acyl-carrier protein] (n-C10:1)  (cytosol)

64. 3-oxoacyl-[acyl-carrier-protein] synthase (n-C12:1), EC 2.3.1.41
   Cis-dec-3-enoyl-[acyl-carrier protein] (n-C10:1) + H+ + Malonyl-[acyl-carrier protein] => 3-oxo-cis-dodec-5-enoyl-[acyl-carrier protein] + Acyl carrier protein + CO2  (cytosol)
   Genes: WP_048498499.1 or WP_048499263.1

65. 3-oxoacyl-[acyl-carrier-protein] reductase (n-C12:1), EC 1.1.1.100
   3-oxo-cis-dodec-5-enoyl-[acyl-carrier protein] + H+ + NADPH => (R)-3-hydroxy-cis-dodec-5-enoyl-[acyl-carrier protein] + NADP+  (cytosol)
   Genes: WP_048499377.1

66. 3-hydroxyacyl-[acyl-carrier-protein] dehydratase (n-C12:1), EC 4.2.1.61
   (R)-3-hydroxy-cis-dodec-5-enoyl-[acyl-carrier protein] => H2O + Trans-3-cis-5-dodecenoyl-[acyl-carrier protein]  (cytosol)

67. Enoyl-[acyl-carrier-protein] reductase (NADH) (n-C12:1), EC 1.3.1.9
   H+ + NADH + Trans-3-cis-5-dodecenoyl-[acyl-carrier protein] => Cis-dodec-5-enoyl-[acyl-carrier protein] (n-C12:1) + NAD+  (cytosol)
   Genes: WP_048498726.1 or WP_048498911.1

68. 3-oxoacyl-[acyl-carrier-protein] synthase (n-C14:1), EC 2.3.1.41
   Cis-dodec-5-enoyl-[acyl-carrier protein] (n-C12:1) + H+ + Malonyl-[acyl-carrier protein] => 3-oxo-cis-myristol-7-eoyl-[acyl-carrier protein] + Acyl carrier protein + CO2  (cytosol)
   Genes: WP_048498499.1 or WP_048499263.1

69. 3-oxoacyl-[acyl-carrier-protein] reductase (n-C14:1), EC 1.1.1.100
   3-oxo-cis-myristol-7-eoyl-[acyl-carrier protein] + H+ + NADPH => (R)-3-hydroxy-cis-myristol-7-eoyl-[acyl-carrier protein] + NADP+  (cytosol)
   Genes: WP_048499377.1

70. 3-hydroxyacyl-[acyl-carrier-protein] dehydratase (n-C14:1), EC 4.2.1.61
   (R)-3-hydroxy-cis-myristol-7-eoyl-[acyl-carrier protein] => H2O + Trans-3-cis-7-myristoleoyl-[acyl-carrier protein]  (cytosol)

71. Enoyl-[acyl-carrier-protein] reductase (NADH) (n-C14:1), EC 1.3.1.9
   H+ + NADH + Trans-3-cis-7-myristoleoyl-[acyl-carrier protein] => NAD+ + Cis-tetradec-7-enoyl-[acyl-carrier protein] (n-C14:1)  (cytosol)
   Genes: WP_048498726.1 or WP_048498911.1

72. Enoyl-[acyl-carrier-protein] reductase (NADPH) (n-C14:1), EC 1.3.1.10
   H+ + NADPH + Trans-3-cis-7-myristoleoyl-[acyl-carrier protein] => NADP+ + Cis-tetradec-7-enoyl-[acyl-carrier protein] (n-C14:1)  (cytosol)
   Genes: WP_048498726.1

73. Enoyl-[acyl-carrier-protein] reductase (NADPH) (n-C12:1), EC 1.3.1.10
   H+ + NADPH + Trans-3-cis-5-dodecenoyl-[acyl-carrier protein] => Cis-dodec-5-enoyl-[acyl-carrier protein] (n-C12:1) + NADP+  (cytosol)
   Genes: WP_048498726.1

74. Enoyl-[acyl-carrier-protein] reductase (NADPH) (n-C8:0), EC 2.3.1.86
   H+ + NADPH + Trans-Oct-2-enoyl-[acyl-carrier protein] => NADP+ + Octanoyl-ACP (n-C8:0ACP)  (cytosol)
   Genes: WP_048498726.1

75. Enoyl-[acyl-carrier-protein] reductase (NADPH) (n-C6:0), EC 2.3.1.86
   H+ + NADPH + Trans-Hex-2-enoyl-[acyl-carrier protein] => Hexanoyl-ACP (n-C6:0ACP) + NADP+  (cytosol)
   Genes: WP_048498726.1

76. Enoyl-[acyl-carrier-protein] reductase (NADPH) (n-C4:0), EC 2.3.1.86
   But-2-enoyl-[acyl-carrier protein] + H+ + NADPH => Butyryl-ACP (n-C4:0ACP) + NADP+  (cytosol)
   Genes: WP_048498726.1

77. D-alanine-D-alanine ligase (reversible), EC 6.3.2.4
   2 D-Alanine + ATP <=> ADP + D-Alanyl-D-alanine + H+ + Phosphate  (cytosol)
   Genes: WP_048500593.1

78. UDP-N-acetylmuramoyl-L-alanyl-D-glutamyl-meso-2,6-diaminopimeloyl-D-alanyl-D-alanine synthetase, EC 6.3.2.10
   D-Alanyl-D-alanine + ATP + UDP-N-acetylmuramoyl-L-alanyl-D-gamma-glutamyl-meso-2,6-diaminopimelate => ADP + H+ + Phosphate + UDP-N-acetylmuramoyl-L-alanyl-D-glutamyl-meso-2,6-diaminopimeloyl-D-alanyl-D-alanine  (cytosol)
   Genes: WP_048498933.1

79. Phospho-N-acetylmuramoyl-pentapeptide-transferase (meso-2,6-diaminopimelate), EC 2.7.8.13
   Undecaprenyl phosphate + UDP-N-acetylmuramoyl-L-alanyl-D-glutamyl-meso-2,6-diaminopimeloyl-D-alanyl-D-alanine => Undecaprenyl-diphospho-N-acetylmuramoyl-L-alanyl-D-glutamyl-meso-2,6-diaminopimeloyl-D-alanyl-D-alanine + UMP  (cytosol)
   Genes: WP_048500279.1

80. UDP-N-acetylglucosamine-N-acetylmuramyl-(pentapeptide)pyrophosphoryl-undecaprenol N-acetylglucosamine transferase, EC 2.4.1.227
   UDP-N-acetyl-D-glucosamine + Undecaprenyl-diphospho-N-acetylmuramoyl-L-alanyl-D-glutamyl-meso-2,6-diaminopimeloyl-D-alanyl-D-alanine => H+ + Undecaprenyl-diphospho-N-acetylmuramoyl-(N-acetylglucosamine)-L-ala-D-glu-meso-2,6-diaminopimeloyl-D-ala-D-ala + UDP  (cytosol)
   Genes: WP_048500276.1

81. Fatty-acid-CoA thioesterase (tetradecanoate), EC 3.1.2.2
   H2O + Tetradecanoyl-CoA (n-C14:0CoA) => CoA + H+ + Tetradecanoate (n-C14:0)  (cytosol)
   Genes: WP_048499480.1

82. Fatty-acid-CoA thioesterase (hexadecanoate), EC 3.1.2.22
   H2O + Palmitoyl-CoA (n-C16:0CoA) => CoA + H+ + Hexadecanoate (n-C16:0)  (cytosol)
   Genes: WP_048499480.1

83. Fatty-acid-CoA ligase (tetradecenoate transport via vectoral Co-A coupling)
   ATP [cytosol] + CoA [cytosol] + H+ [periplasm] + Tetradecenoate (n-C14:1) [periplasm] => AMP [cytosol] + H+ [cytosol] + Diphosphate [cytosol] + Tetradecenoyl-CoA (n-C14:1CoA) [cytosol]

84. Fatty-acid-CoA ligase (hexadecenoate transport via vectoral Co-A coupling)
   ATP [cytosol] + CoA [cytosol] + H+ [periplasm] + Hexadecenoate (n-C16:1) [periplasm] => AMP [cytosol] + H+ [cytosol] + Hexadecenoyl-CoA (n-C16:1CoA) [cytosol] + Diphosphate [cytosol]

85. Fatty-acid-CoA thioesterase (hexadecenoate)
   H2O + Hexadecenoyl-CoA (n-C16:1CoA) => CoA + H+ + Hexadecenoate (n-C16:1)  (cytosol)
   Genes: WP_048499480.1

86. Fatty-acid-CoA ligase (octadecanoate transport via vectoral Co-A coupling)
   ATP [cytosol] + CoA [cytosol] + H+ [periplasm] + Octadecanoate (n-C18:0) [periplasm] => AMP [cytosol] + H+ [cytosol] + Diphosphate [cytosol] + Stearoyl-CoA (n-C18:0CoA) [cytosol]

87. Glucosamine-1-phosphate N-acetyltransferase, EC 2.3.1.157
   Acetyl-CoA + D-Glucosamine 1-phosphate => N-Acetyl-D-glucosamine 1-phosphate + CoA + H+  (cytosol)
   Genes: WP_048499967.1

88. UDP-N-acetylglucosamine diphosphorylase, EC 2.7.7.23
   N-Acetyl-D-glucosamine 1-phosphate + H+ + UTP => Diphosphate + UDP-N-acetyl-D-glucosamine  (cytosol)
   Genes: WP_048499967.1

89. UDP-N-acetylglucosamine 1-carboxyvinyltransferase, EC 2.5.1.7
   Phosphoenolpyruvate + UDP-N-acetyl-D-glucosamine => Phosphate + UDP-N-acetyl-3-O-(1-carboxyvinyl)-D-glucosamine  (cytosol)
   Genes: WP_048498311.1

90. UDP-N-acetylenolpyruvoylglucosamine reductase, EC 1.3.1.98
   H+ + NADPH + UDP-N-acetyl-3-O-(1-carboxyvinyl)-D-glucosamine => NADP+ + UDP-N-acetylmuramate  (cytosol)
   Genes: WP_048499658.1

91. UDP-N-acetylmuramoyl-L-alanine synthetase, EC 6.3.2.8
   L-Alanine + ATP + UDP-N-acetylmuramate => ADP + H+ + Phosphate + UDP-N-acetylmuramoyl-L-alanine  (cytosol)
   Genes: WP_048499375.1 or WP_048500275.1

92. UDP-N-acetylmuramoyl-L-alanyl-D-glutamate synthetase, EC 6.3.2.9
   ATP + D-Glutamate + UDP-N-acetylmuramoyl-L-alanine => ADP + H+ + Phosphate + UDP-N-acetylmuramoyl-L-alanyl-D-glutamate  (cytosol)
   Genes: WP_048500278.1

93. UDP-N-acetylmuramoyl-L-alanyl-D-glutamyl-meso-2,6-diaminopimelate synthetase, EC 6.3.2.13
   Meso-2,6-Diaminoheptanedioate + ATP + UDP-N-acetylmuramoyl-L-alanyl-D-glutamate => ADP + H+ + Phosphate + UDP-N-acetylmuramoyl-L-alanyl-D-gamma-glutamyl-meso-2,6-diaminopimelate  (cytosol)
   Genes: WP_048500280.1

94. Alpha-D-glucose cytidylyltransferase, EC 2.7.7.33
   CTP + D-Glucose 1-phosphate + H+ <=> Diphosphate + CDP-glucose  (cytosol)

95. CDP glucose 4 6 dehydratase, EC 4.2.1.45
   CDP-glucose => H2O + CDP-4-dehydro-6-deoxy-D-glucose  (cytosol)

96. CDP 4 dehydro 6 deoxyglucose reductase
   H+ + NADH + CDP-4-dehydro-6-deoxy-D-glucose => H2O + NAD+ + CDP-4-dehydro-3-6-dideoxy-D-glucose  (cytosol)

97. CDP abequose synthase
   H+ + NADH + CDP-4-dehydro-3-6-dideoxy-D-glucose => NAD+ + CDP-abequose  (cytosol)

98. Abequosyl transferase
   CDP-abequose + Undecaprenyl diphosphate galactose-rhamnose-mannose => CDP + H+ + Undecaprenyl diphosphate galactose-rhamnose-mannose-abequose  (cytosol)

99. O-antigen Acetyl-Transferase
   Acetyl-CoA + Undecaprenyl diphosphate galactose-rhamnose-mannose-abequose => CoA + Undecaprenyl diphosphate galactose-rhamnose-mannose-abequose-acetyl  (cytosol)

100. Glucose-1-phosphate thymidylyltransferase, EC 2.7.7.24
   DTTP + D-Glucose 1-phosphate + H+ => DTDPglucose + Diphosphate  (cytosol)
   Genes: WP_048499544.1 or WP_048500348.1

101. DTDPglucose 4,6-dehydratase, EC 4.2.1.46
   DTDPglucose => DTDP-4-dehydro-6-deoxy-D-glucose + H2O  (cytosol)
   Genes: WP_048498767.1 or WP_048499542.1

102. DTDP-4-dehydrorhamnose 3,5-epimerase, EC 5.1.3.13
   DTDP-4-dehydro-6-deoxy-D-glucose => DTDP-4-dehydro-6-deoxy-L-mannose  (cytosol)
   Genes: WP_048499541.1

103. DTDP-4-dehydrorhamnose reductase, EC 1.1.1.133
   DTDP-4-dehydro-6-deoxy-L-mannose + H+ + NADPH => DTDP-L-rhamnose + NADP+  (cytosol)
   Genes: WP_048499504.1

104. Rhamnosyl transferase
   DTDP-L-rhamnose + Undecaprenyl diphosphate galactose => DTDP + H+ + Undecaprenyl diphosphate galactose-rhamnose  (cytosol)

105. Mannosyl transferase
   GDP-D-mannose + Undecaprenyl diphosphate galactose-rhamnose => GDP + H+ + Undecaprenyl diphosphate galactose-rhamnose-mannose  (cytosol)

106. UTP-glucose-1-phosphate uridylyltransferase (irreversible), EC 2.7.7.9
   D-Glucose 1-phosphate + H+ + UTP => Diphosphate + UDPglucose  (cytosol)
   Genes: WP_048499425.1

107. UDPglucose 6-dehydrogenase, EC 1.1.1.22
   H2O + 2 NAD+ + UDPglucose => 3 H+ + 2 NADH + UDP-D-glucuronate  (cytosol)
   Genes: WP_048498770.1

108. Glutamine-fructose-6-phosphate transaminase, EC 2.6.1.16
   D-Fructose 6-phosphate + L-Glutamine => D-Glucosamine 6-phosphate + L-Glutamate  (cytosol)
   Genes: WP_048499566.1

109. Phosphoglucosamine mutase, EC 5.4.2.10
   D-Glucosamine 1-phosphate <=> D-Glucosamine 6-phosphate  (cytosol)

110. Glutamate racemase, EC 5.1.1.3
   D-Glutamate <=> L-Glutamate  (cytosol)
   Genes: WP_048500023.1

111. Murein polymerizing transglycosylase
   2 Undecaprenyl-diphospho-N-acetylmuramoyl-(N-acetylglucosamine)-L-ala-D-glu-meso-2,6-diaminopimeloyl-D-ala-D-ala => 2 H+ + Two linked disacharide pentapeptide murein units (uncrosslinked, middle of chain) + 2 Undecaprenyl diphosphate  (extracellular space)
   Genes: WP_048499911.1

112. Murein crosslinking transpeptidase 1A:(A2pm->D-ala) (periplasm)
   Two linked disacharide pentapeptide murein units (uncrosslinked, middle of chain) => D-Alanine + Two disacharide linked murein units, pentapeptide crosslinked tetrapeptide (A2pm->D-ala) (middle of chain)  (extracellular space)
   Genes: WP_048499911.1

113. Murein crosslinking transpeptidase 1B:(A2pm->A2pm) (periplasm)
   Two linked disacharide pentapeptide murein units (uncrosslinked, middle of chain) => D-Alanyl-D-alanine + Two disacharide linked murein units, pentapeptide corsslinked tripeptide (A2pm->A2pm) (middle of chain)  (extracellular space)
   Genes: WP_048499911.1

114. Murein polymerizing transglycosylase 2 (three linked units)
   Two linked disacharide pentapeptide murein units (uncrosslinked, middle of chain) + Undecaprenyl-diphospho-N-acetylmuramoyl-(N-acetylglucosamine)-L-ala-D-glu-meso-2,6-diaminopimeloyl-D-ala-D-ala => H+ + Three linked disacharide pentapeptide murein units (uncrosslinked, middle of chain) + Undecaprenyl diphosphate  (extracellular space)
   Genes: WP_048499911.1

115. Murein crosslinking transpeptidase 1A:(A2pm->D-ala) (periplasm)
   Three linked disacharide pentapeptide murein units (uncrosslinked, middle of chain) => 2 D-Alanine + Three disacharide linked murein units (pentapeptide crosslinked tetrapeptide (A2pm->D-ala) tetrapeptide corsslinked tetrapeptide (A2pm->D-ala)) (middle of chain)  (extracellular space)
   Genes: WP_048499911.1

116. Undecaprenyl-diphosphatase (periplasm)
   H2O + Undecaprenyl diphosphate => H+ + Phosphate + Undecaprenyl phosphate  (extracellular space)
   Genes: WP_048500146.1

117. Undecaprenyl-diphosphatase
   H2O + Undecaprenyl diphosphate => H+ + Phosphate + Undecaprenyl phosphate  (cytosol)
   Genes: WP_048500146.1

118. Undecaprenol-phosphate galactosephosphotransferase
   2 H+ + Undecaprenyl phosphate + UDPgalactose => UMP + Undecaprenyl diphosphate galactose  (cytosol)

119. GDP-mannose phyrophosphatase, EC 3.6.1.21
   GDP-D-mannose + H2O => GMP + 2 H+ + D-Mannose 1-phosphate  (cytosol)

120. Mannose-1-phosphate guanylyltransferase (GDP), EC 2.7.7.22
   GDP + H+ + D-Mannose 1-phosphate => GDP-D-mannose + Phosphate  (cytosol)
   Genes: WP_048499409.1

Genes: WP_048499377.1, WP_048498499.1, WP_048499263.1, WP_024567730.1, WP_048500593.1, WP_048498726.1, WP_048498911.1, WP_048498471.1, WP_048499480.1, WP_048499967.1, WP_048499544.1, WP_048500348.1, WP_048499425.1, WP_048499566.1, WP_048500023.1, WP_048499409.1, WP_048499911.1, WP_048500279.1, WP_048499541.1, WP_048499504.1, WP_048498767.1, WP_048499542.1, WP_048500280.1, WP_048498311.1, WP_048500276.1, WP_048500278.1, WP_048499375.1, WP_048500275.1, WP_048499658.1, WP_048500146.1, WP_048498770.1, WP_048498933.1

Subsystem: Cell Envelope Biosynthesis